MapMan bin: Enzyme classification
Species: Musa acuminata
Database: MapMan bin assignment (PLAZA 5.0)
Identifier: 50
Child terms with annotated genes: Enzyme classification > EC_1 oxidoreductases (368); Enzyme classification > EC_2 transferases (484); Enzyme classification > EC_3 hydrolases (250); Enzyme classification > EC_4 lyases (37); Enzyme classification > EC_5 isomerases (20); Enzyme classification > EC_6 ligases (4)

Enzyme classification > EC_1 oxidoreductases (368):
Ma00_g02940, Ma00_g03560, Ma00_g04350, Ma00_g04360, Ma00_g04770, Ma00_g05010, Ma01_g03120, Ma01_g03330, Ma01_g03650, Ma01_g08620, Ma01_g13430, Ma01_g13490, Ma01_g14620, Ma01_g15500, Ma01_g15510, Ma01_g15520, Ma01_g16400, Ma01_g18020, Ma01_g18040, Ma01_g18060, Ma01_g18090, Ma01_g18400, Ma01_g20430, Ma01_g20440, Ma01_g20660,
Ma01_g22390, Ma02_g00530, Ma02_g00540, Ma02_g00550, Ma02_g00560, Ma02_g00570, Ma02_g01910, Ma02_g05270, Ma02_g05390, Ma02_g05400, Ma02_g07800, Ma02_g10440, Ma02_g11960, Ma02_g14650, Ma02_g16130, Ma02_g17290, Ma02_g18780, Ma02_g21040, Ma02_g22710, Ma02_g22720, Ma02_g24170, Ma02_g24940, Ma02_g25080, Ma03_g01090, Ma03_g01190,
Ma03_g01840, Ma03_g02640, Ma03_g02700, Ma03_g02780, Ma03_g05380, Ma03_g05390, Ma03_g05400, Ma03_g07340, Ma03_g07580, Ma03_g07590, Ma03_g08430, Ma03_g08450, Ma03_g09050, Ma03_g09440, Ma03_g09740, Ma03_g10240, Ma03_g10250, Ma03_g10270, Ma03_g10280, Ma03_g12260, Ma03_g15420, Ma03_g16480, Ma03_g17700, Ma03_g17870, Ma03_g18890,
Ma03_g20550, Ma03_g21510, Ma03_g21910, Ma03_g22370, Ma03_g22990, Ma03_g24400, Ma03_g24730, Ma03_g24740, Ma03_g24760, Ma03_g26150, Ma03_g28380, Ma03_g32430, Ma03_g32450, Ma03_g32460, Ma03_g32490, Ma03_g32500, Ma04_g00870, Ma04_g02820, Ma04_g02830, Ma04_g02840, Ma04_g02850, Ma04_g02860, Ma04_g02870, Ma04_g04420, Ma04_g04480,
Ma04_g04840, Ma04_g07800, Ma04_g09150, Ma04_g10100, Ma04_g12120, Ma04_g14230, Ma04_g15360, Ma04_g15450, Ma04_g16360, Ma04_g18440, Ma04_g18450, Ma04_g18480, Ma04_g20310, Ma04_g20320, Ma04_g20820, Ma04_g22660, Ma04_g22880, Ma04_g23590, Ma04_g23600, Ma04_g23610, Ma04_g24280, Ma04_g24900, Ma04_g25080, Ma04_g26740, Ma04_g29430,
Ma04_g31050, Ma04_g31960, Ma04_g33020, Ma04_g33170, Ma04_g34320, Ma04_g34890, Ma04_g36020, Ma04_g37580, Ma04_g38200, Ma05_g01470, Ma05_g02590, Ma05_g04020, Ma05_g04110, Ma05_g04320, Ma05_g05570, Ma05_g07290, Ma05_g08170, Ma05_g08620, Ma05_g09500, Ma05_g09520, Ma05_g09540, Ma05_g09880, Ma05_g10120, Ma05_g10130, Ma05_g10140,
Ma05_g10240, Ma05_g10250, Ma05_g11250, Ma05_g11330, Ma05_g12000, Ma05_g12010, Ma05_g15050, Ma05_g15580, Ma05_g15590, Ma05_g17150, Ma05_g17900, Ma05_g17910, Ma05_g18800, Ma05_g22260, Ma05_g23350, Ma05_g26350, Ma05_g27330, Ma05_g28100, Ma05_g28110, Ma05_g28930, Ma05_g30180, Ma05_g31110, Ma05_g31690, Ma06_g02650, Ma06_g05140,
Ma06_g05150, Ma06_g05160, Ma06_g05880, Ma06_g08260, Ma06_g08570, Ma06_g09090, Ma06_g09940, Ma06_g10250, Ma06_g13670, Ma06_g14390, Ma06_g14400, Ma06_g15230, Ma06_g16360, Ma06_g17160, Ma06_g18840, Ma06_g19080, Ma06_g19930, Ma06_g19940, Ma06_g22120, Ma06_g22840, Ma06_g23720, Ma06_g26840, Ma06_g26850, Ma06_g26870, Ma06_g26890,
Ma06_g32370, Ma06_g32390, Ma06_g32410, Ma06_g32450, Ma06_g32480, Ma06_g32490, Ma06_g32760, Ma06_g34100, Ma06_g34590, Ma06_g35820, Ma06_g35830, Ma06_g35980, Ma06_g36600, Ma06_g36880, Ma06_g37550, Ma06_g38810, Ma06_g38950, Ma07_g00020, Ma07_g00280, Ma07_g01200, Ma07_g06700, Ma07_g07170, Ma07_g08200, Ma07_g08210, Ma07_g08950,
Ma07_g09920, Ma07_g09930, Ma07_g09940, Ma07_g11780, Ma07_g12200, Ma07_g13980, Ma07_g15430, Ma07_g16640, Ma07_g18600, Ma07_g18830, Ma07_g18940, Ma07_g19030, Ma07_g20060, Ma07_g20770, Ma07_g26920, Ma07_g27940, Ma07_g27950, Ma08_g01460, Ma08_g03570, Ma08_g05660, Ma08_g05740, Ma08_g07110, Ma08_g09110, Ma08_g10790, Ma08_g11500,
Ma08_g19530, Ma08_g20760, Ma08_g20780, Ma08_g20790, Ma08_g23750, Ma08_g27080, Ma08_g27540, Ma08_g29490, Ma08_g30020, Ma08_g30610, Ma08_g32910, Ma09_g01990, Ma09_g03420, Ma09_g03430, Ma09_g03440, Ma09_g03450, Ma09_g03470, Ma09_g04370, Ma09_g04860, Ma09_g05880, Ma09_g06530, Ma09_g07300, Ma09_g10270, Ma09_g11460, Ma09_g13580,
Ma09_g14450, Ma09_g14760, Ma09_g15150, Ma09_g15160, Ma09_g16100, Ma09_g16690, Ma09_g16760, Ma09_g17080, Ma09_g17120, Ma09_g17350, Ma09_g17380, Ma09_g18080, Ma09_g19130, Ma09_g19140, Ma09_g20940, Ma09_g21150, Ma09_g21210, Ma09_g21670, Ma09_g24490, Ma09_g24510, Ma09_g25480, Ma09_g27250, Ma09_g27270, Ma09_g27300, Ma09_g27340,
Ma09_g27880, Ma09_g28500, Ma09_g30190, Ma09_g31160, Ma09_g31180, Ma09_g31400, Ma10_g01130, Ma10_g01480, Ma10_g04870, Ma10_g05270, Ma10_g05910, Ma10_g05920, Ma10_g07290, Ma10_g08690, Ma10_g10980, Ma10_g12960, Ma10_g13300, Ma10_g13870, Ma10_g16570, Ma10_g16720, Ma10_g16940, Ma10_g17990, Ma10_g18170, Ma10_g18180, Ma10_g18190,
Ma10_g18210, Ma10_g18230, Ma10_g20520, Ma10_g20850, Ma10_g27290, Ma10_g28010, Ma10_g28420, Ma10_g28550, Ma11_g00340, Ma11_g01760, Ma11_g03210, Ma11_g03380, Ma11_g03400, Ma11_g03640, Ma11_g04180, Ma11_g04190, Ma11_g04200, Ma11_g04210, Ma11_g04240, Ma11_g04260, Ma11_g04290, Ma11_g04300, Ma11_g04330, Ma11_g04820, Ma11_g04940,
Ma11_g06780, Ma11_g07490, Ma11_g10470, Ma11_g11360, Ma11_g11800, Ma11_g12810, Ma11_g14030, Ma11_g14250, Ma11_g19390, Ma11_g22170, Ma11_g22380, Ma11_g23350, Ma11_g24740, Ma11_g24760, Ma11_g24880, Ma11_g24900, Ma11_g24910, Ma11_g24920

Enzyme classification > EC_2 transferases (484):
Ma00_g00070, Ma00_g00080, Ma00_g00320, Ma00_g01620, Ma00_g01780, Ma00_g01790, Ma00_g01800, Ma00_g02160, Ma00_g04270, Ma00_g05340, Ma01_g00430, Ma01_g01030, Ma01_g02270, Ma01_g03800, Ma01_g05140, Ma01_g05730, Ma01_g05890, Ma01_g06060, Ma01_g06310, Ma01_g06850, Ma01_g07140, Ma01_g07150, Ma01_g07170, Ma01_g07610, Ma01_g07810,
Ma01_g08030, Ma01_g08860, Ma01_g10900, Ma01_g11120, Ma01_g11650, Ma01_g14050, Ma01_g14090, Ma01_g14390, Ma01_g15770, Ma01_g16600, Ma01_g17060, Ma01_g17320, Ma01_g17340, Ma01_g17350, Ma01_g17380, Ma01_g18480, Ma01_g20460, Ma01_g23090, Ma02_g00830, Ma02_g01460, Ma02_g02430, Ma02_g05020, Ma02_g06340, Ma02_g06350, Ma02_g06360,
Ma02_g06370, Ma02_g06380, Ma02_g06390, Ma02_g06410, Ma02_g06420, Ma02_g06430, Ma02_g06440, Ma02_g06730, Ma02_g06750, Ma02_g06770, Ma02_g06780, Ma02_g06790, Ma02_g06800, Ma02_g07220, Ma02_g07710, Ma02_g08250, Ma02_g08460, Ma02_g08680, Ma02_g08760, Ma02_g09080, Ma02_g09120, Ma02_g11190, Ma02_g11540, Ma02_g11590, Ma02_g12390,
Ma02_g13000, Ma02_g13010, Ma02_g13970, Ma02_g16210, Ma02_g16280, Ma02_g16440, Ma02_g16450, Ma02_g17740, Ma02_g17750, Ma02_g17760, Ma02_g17770, Ma02_g17780, Ma02_g18270, Ma02_g18280, Ma02_g18420, Ma02_g18690, Ma02_g22100, Ma02_g23100, Ma02_g23520, Ma02_g24450, Ma02_g24950, Ma03_g01030, Ma03_g01350, Ma03_g01940, Ma03_g02940,
Ma03_g03190, Ma03_g03280, Ma03_g03600, Ma03_g04770, Ma03_g05070, Ma03_g05090, Ma03_g05860, Ma03_g06080, Ma03_g06440, Ma03_g06470, Ma03_g07030, Ma03_g07500, Ma03_g07940, Ma03_g09220, Ma03_g10180, Ma03_g10470, Ma03_g11510, Ma03_g13540, Ma03_g14040, Ma03_g14760, Ma03_g14920, Ma03_g16170, Ma03_g16410, Ma03_g17370, Ma03_g17380,
Ma03_g17390, Ma03_g19970, Ma03_g20180, Ma03_g21830, Ma03_g21840, Ma03_g22160, Ma03_g24160, Ma03_g26090, Ma03_g27400, Ma03_g29950, Ma03_g30610, Ma03_g30630, Ma03_g31760, Ma03_g33150, Ma04_g00240, Ma04_g02000, Ma04_g02280, Ma04_g02500, Ma04_g04780, Ma04_g07410, Ma04_g10370, Ma04_g10380, Ma04_g14310, Ma04_g14320, Ma04_g14470,
Ma04_g15380, Ma04_g15390, Ma04_g15400, Ma04_g15420, Ma04_g15860, Ma04_g16950, Ma04_g17140, Ma04_g18330, Ma04_g18790, Ma04_g20330, Ma04_g20340, Ma04_g20350, Ma04_g20380, Ma04_g21120, Ma04_g21340, Ma04_g22110, Ma04_g22980, Ma04_g23000, Ma04_g23010, Ma04_g23020, Ma04_g24680, Ma04_g24850, Ma04_g24860, Ma04_g25760, Ma04_g26820,
Ma04_g26840, Ma04_g26850, Ma04_g30380, Ma04_g31000, Ma04_g31010, Ma04_g31740, Ma04_g32880, Ma04_g33310, Ma04_g33320, Ma04_g33940, Ma04_g36430, Ma04_g36440, Ma04_g36450, Ma04_g39280, Ma04_g39820, Ma05_g00940, Ma05_g02550, Ma05_g02560, Ma05_g02770, Ma05_g03360, Ma05_g04310, Ma05_g05140, Ma05_g05150, Ma05_g05930, Ma05_g06090,
Ma05_g06100, Ma05_g07510, Ma05_g11470, Ma05_g12350, Ma05_g12810, Ma05_g12840, Ma05_g12860, Ma05_g12880, Ma05_g12900, Ma05_g13000, Ma05_g13010, Ma05_g13170, Ma05_g13180, Ma05_g13190, Ma05_g13250, Ma05_g16650, Ma05_g16730, Ma05_g19560, Ma05_g19700, Ma05_g19760, Ma05_g20290, Ma05_g20310, Ma05_g21700, Ma05_g21880, Ma05_g22040,
Ma05_g23840, Ma05_g24260, Ma05_g26800, Ma05_g30520, Ma05_g30570, Ma06_g01540, Ma06_g03390, Ma06_g03400, Ma06_g03410, Ma06_g03420, Ma06_g03430, Ma06_g03660, Ma06_g05820, Ma06_g06990, Ma06_g07000, Ma06_g07010, Ma06_g08230, Ma06_g11350, Ma06_g12850, Ma06_g14950, Ma06_g15740, Ma06_g16050, Ma06_g16070, Ma06_g16230, Ma06_g17840,
Ma06_g18720, Ma06_g19240, Ma06_g19960, Ma06_g20400, Ma06_g22770, Ma06_g22780, Ma06_g26080, Ma06_g26160, Ma06_g27420, Ma06_g28200, Ma06_g28780, Ma06_g29070, Ma06_g29080, Ma06_g29690, Ma06_g29730, Ma06_g30200, Ma06_g32560, Ma06_g33110, Ma06_g34230, Ma06_g34240, Ma06_g35180, Ma06_g35660, Ma06_g38740, Ma06_g38790, Ma06_g38800,
Ma07_g02600, Ma07_g03330, Ma07_g03340, Ma07_g04330, Ma07_g05000, Ma07_g06490, Ma07_g07560, Ma07_g09350, Ma07_g10730, Ma07_g11010, Ma07_g12210, Ma07_g12410, Ma07_g13830, Ma07_g14240, Ma07_g14260, Ma07_g15950, Ma07_g16080, Ma07_g16240, Ma07_g16250, Ma07_g18370, Ma07_g20440, Ma07_g21810, Ma07_g21820, Ma07_g21830, Ma07_g21900,
Ma07_g21910, Ma07_g21920, Ma07_g21930, Ma07_g21950, Ma07_g21960, Ma07_g21970, Ma07_g21980, Ma07_g23030, Ma07_g24900, Ma07_g25160, Ma07_g26150, Ma07_g26280, Ma07_g26490, Ma07_g26500, Ma07_g26510, Ma07_g26520, Ma07_g27110, Ma07_g27170, Ma07_g27200, Ma08_g00270, Ma08_g00480, Ma08_g01730, Ma08_g03070, Ma08_g03090, Ma08_g03100,
Ma08_g03110, Ma08_g03120, Ma08_g03780, Ma08_g04230, Ma08_g04240, Ma08_g04960, Ma08_g05510, Ma08_g07260, Ma08_g11410, Ma08_g12570, Ma08_g13040, Ma08_g13490, Ma08_g14680, Ma08_g15680, Ma08_g15930, Ma08_g16100, Ma08_g16230, Ma08_g16630, Ma08_g17340, Ma08_g17530, Ma08_g17600, Ma08_g19470, Ma08_g19890, Ma08_g20200, Ma08_g21290,
Ma08_g21440, Ma08_g22360, Ma08_g23620, Ma08_g24150, Ma08_g24250, Ma08_g24830, Ma08_g26110, Ma08_g27140, Ma08_g27200, Ma08_g28200, Ma08_g28230, Ma08_g28360, Ma08_g29800, Ma08_g31280, Ma08_g34660, Ma09_g01730, Ma09_g02870, Ma09_g02980, Ma09_g04030, Ma09_g04490, Ma09_g04750, Ma09_g05470, Ma09_g05790, Ma09_g05800, Ma09_g05810,
Ma09_g07010, Ma09_g08070, Ma09_g09150, Ma09_g10790, Ma09_g11560, Ma09_g11570, Ma09_g11590, Ma09_g11600, Ma09_g11620, Ma09_g13330, Ma09_g13830, Ma09_g14150, Ma09_g15240, Ma09_g15280, Ma09_g16810, Ma09_g17240, Ma09_g18130, Ma09_g18140, Ma09_g18160, Ma09_g18180, Ma09_g18190, Ma09_g18200, Ma09_g18210, Ma09_g18670, Ma09_g18680,
Ma09_g19810, Ma09_g20920, Ma09_g20930, Ma09_g21510, Ma09_g22580, Ma09_g22590, Ma09_g23970, Ma09_g25090, Ma09_g25720, Ma09_g27030, Ma09_g27740, Ma09_g28290, Ma09_g28680, Ma09_g30560, Ma10_g00080, Ma10_g00400, Ma10_g00430, Ma10_g00460, Ma10_g01400, Ma10_g01600, Ma10_g02420, Ma10_g02690, Ma10_g04700, Ma10_g06770, Ma10_g07130,
Ma10_g07470, Ma10_g11390, Ma10_g14280, Ma10_g14610, Ma10_g14870, Ma10_g15480, Ma10_g17880, Ma10_g17960, Ma10_g18040, Ma10_g19150, Ma10_g19720, Ma10_g20160, Ma10_g20400, Ma10_g20660, Ma10_g20810, Ma10_g20820, Ma10_g22410, Ma10_g23360, Ma10_g23370, Ma10_g23380, Ma10_g23400, Ma10_g23600, Ma10_g23670, Ma10_g23880, Ma10_g25750,
Ma10_g27190, Ma10_g27540, Ma10_g28290, Ma10_g28370, Ma10_g28380, Ma10_g30200, Ma10_g30890, Ma10_g30900, Ma10_g31510, Ma10_g31520, Ma11_g02230, Ma11_g02240, Ma11_g03650, Ma11_g04690, Ma11_g05060, Ma11_g05320, Ma11_g07170, Ma11_g07290, Ma11_g07500, Ma11_g07540, Ma11_g08500, Ma11_g09950, Ma11_g09970, Ma11_g11020, Ma11_g11270,
Ma11_g12070, Ma11_g12660, Ma11_g12830, Ma11_g15490, Ma11_g16450, Ma11_g20720, Ma11_g21870, Ma11_g24170, Ma11_g24610

Enzyme classification > EC_3 hydrolases (250):
Ma00_g00570, Ma00_g01970, Ma00_g02390, Ma01_g02240, Ma01_g05680, Ma01_g08380, Ma01_g09800, Ma01_g09810, Ma01_g10790, Ma01_g12940, Ma01_g13910, Ma01_g14350, Ma01_g15160, Ma01_g17690, Ma01_g20240, Ma01_g22880, Ma02_g01230, Ma02_g02280, Ma02_g02590, Ma02_g03760, Ma02_g09960, Ma02_g12480, Ma02_g13550, Ma02_g14610, Ma02_g16750,
Ma02_g22040, Ma02_g24710, Ma03_g03530, Ma03_g05470, Ma03_g07920, Ma03_g08050, Ma03_g08330, Ma03_g09990, Ma03_g10820, Ma03_g14720, Ma03_g15740, Ma03_g15970, Ma03_g21750, Ma03_g21770, Ma03_g21870, Ma03_g22600, Ma03_g24590, Ma03_g26300, Ma03_g26780, Ma03_g27680, Ma03_g28110, Ma03_g28500, Ma03_g28760, Ma03_g30760, Ma03_g31730,
Ma03_g32060, Ma04_g01380, Ma04_g02670, Ma04_g03030, Ma04_g03310, Ma04_g04770, Ma04_g05610, Ma04_g06360, Ma04_g06370, Ma04_g07490, Ma04_g07500, Ma04_g08300, Ma04_g08510, Ma04_g09280, Ma04_g09620, Ma04_g13200, Ma04_g14710, Ma04_g15690, Ma04_g17640, Ma04_g18650, Ma04_g21630, Ma04_g23120, Ma04_g25190, Ma04_g25920, Ma04_g28550,
Ma04_g28680, Ma04_g32220, Ma04_g32330, Ma04_g35290, Ma04_g36420, Ma05_g00110, Ma05_g05730, Ma05_g07340, Ma05_g07840, Ma05_g07850, Ma05_g07860, Ma05_g08490, Ma05_g11130, Ma05_g14460, Ma05_g16260, Ma05_g16270, Ma05_g16710, Ma05_g17580, Ma05_g21380, Ma05_g23890, Ma05_g24510, Ma05_g25580, Ma05_g26340, Ma05_g27180, Ma06_g00720,
Ma06_g01640, Ma06_g02450, Ma06_g03710, Ma06_g06670, Ma06_g07470, Ma06_g13470, Ma06_g13540, Ma06_g13880, Ma06_g13920, Ma06_g14770, Ma06_g15110, Ma06_g15120, Ma06_g15130, Ma06_g15140, Ma06_g15750, Ma06_g16010, Ma06_g16600, Ma06_g17360, Ma06_g19580, Ma06_g23370, Ma06_g25720, Ma06_g29240, Ma06_g29250, Ma06_g31980, Ma06_g32240,
Ma06_g33340, Ma06_g33780, Ma06_g34000, Ma07_g01880, Ma07_g03630, Ma07_g06240, Ma07_g06460, Ma07_g08080, Ma07_g08540, Ma07_g10880, Ma07_g12970, Ma07_g13150, Ma07_g16390, Ma07_g16630, Ma07_g22060, Ma07_g25980, Ma07_g26780, Ma07_g28350, Ma08_g00500, Ma08_g04500, Ma08_g04540, Ma08_g04550, Ma08_g06040, Ma08_g06080, Ma08_g07360,
Ma08_g07370, Ma08_g08530, Ma08_g10760, Ma08_g13480, Ma08_g18970, Ma08_g21130, Ma08_g22770, Ma08_g22940, Ma08_g23140, Ma08_g23150, Ma08_g23160, Ma08_g23270, Ma08_g24340, Ma08_g24900, Ma08_g25110, Ma08_g25420, Ma08_g26290, Ma08_g29240, Ma08_g29260, Ma08_g31570, Ma08_g33490, Ma09_g00800, Ma09_g00990, Ma09_g02430, Ma09_g02440,
Ma09_g04880, Ma09_g06900, Ma09_g07510, Ma09_g10070, Ma09_g12070, Ma09_g15550, Ma09_g15750, Ma09_g15780, Ma09_g15970, Ma09_g17590, Ma09_g18110, Ma09_g18120, Ma09_g21060, Ma09_g21070, Ma09_g22000, Ma09_g22850, Ma09_g23580, Ma09_g26260, Ma09_g26320, Ma09_g28250, Ma10_g00120, Ma10_g00760, Ma10_g03920, Ma10_g04110, Ma10_g05560,
Ma10_g07950, Ma10_g08580, Ma10_g10330, Ma10_g11590, Ma10_g13270, Ma10_g14500, Ma10_g15690, Ma10_g15780, Ma10_g15800, Ma10_g16520, Ma10_g17120, Ma10_g21540, Ma10_g21680, Ma10_g21800, Ma10_g23130, Ma10_g23910, Ma10_g24760, Ma10_g25420, Ma10_g27000, Ma10_g28490, Ma10_g28500, Ma10_g29930, Ma11_g00930, Ma11_g02770, Ma11_g02780,
Ma11_g04440, Ma11_g04650, Ma11_g05350, Ma11_g05360, Ma11_g06070, Ma11_g06220, Ma11_g06240, Ma11_g06420, Ma11_g08380, Ma11_g08890, Ma11_g09390, Ma11_g12450, Ma11_g12720, Ma11_g13910, Ma11_g14740, Ma11_g15300, Ma11_g15340, Ma11_g16570, Ma11_g16750, Ma11_g20440, Ma11_g20910, Ma11_g22700, Ma11_g24070, Ma11_g24540, Ma11_g24710

Enzyme classification > EC_4 lyases (37):
Ma00_g03950 Ma00_g04510 Ma01_g03570 Ma01_g12130 Ma02_g01270 Ma03_g06190 Ma03_g12030 Ma03_g32020 Ma03_g32370 Ma04_g07650 Ma04_g07670 Ma05_g03200 Ma05_g05060 Ma05_g13700 Ma05_g21200 Ma06_g06740 Ma06_g25690 Ma06_g25710 Ma06_g34890 Ma07_g18550 Ma07_g18580 Ma07_g18610 Ma07_g18620 Ma07_g18630 Ma07_g18680
Ma07_g20650 Ma07_g27250 Ma08_g04620 Ma10_g20860 Ma10_g20870 Ma10_g30650 Ma11_g02450 Ma11_g08920 Ma11_g11270 Ma11_g20580 Ma11_g20920 Ma11_g25040

Enzyme classification > EC_5 isomerases (20):
Ma00_g01510, Ma01_g06690, Ma01_g09670, Ma02_g05370, Ma03_g08830, Ma03_g18420, Ma03_g22410, Ma04_g10290, Ma04_g27040, Ma05_g18890, Ma06_g27560, Ma07_g23360, Ma09_g04830, Ma09_g04840, Ma09_g08150, Ma09_g16420, Ma10_g11460, Ma10_g20780, Ma10_g29170, Ma11_g08410

Enzyme classification > EC_6 ligases (4):
Ma03_g33250 Ma06_g15820 Ma07_g28700 Ma08_g10580
